A KEGG organism pathway
Organism: Mycobacterium lentiflavum (Prokaryotes > Bacteria > Actinomycetota > Mycobacterium)
The steps and any description are KEGG's general ones. This genome's genes are matched to them by orthology.

Reaction sequence 1:
Step 1: L-Glutamate => 4-Aminobutanoate. L-Glutamate <=> 4-Aminobutanoate + CO2 (R00261, EC 4.1.1.15). Catalysed by glutamate decarboxylase: MJO58_05335.
Step 2: 4-Aminobutanoate <=> Succinate semialdehyde. 4-Aminobutanoate + 2-Oxoglutarate <=> Succinate semialdehyde + L-Glutamate (R01648, EC 2.6.1.19). Catalysed by 4-aminobutyrate aminotransferase / (S)-3-amino-2-methylpropionate transaminase / 5-aminovalerate transaminase: gabT (MJO58_10635).
Step 3: Succinate semialdehyde => Succinate. Succinate semialdehyde + NAD+ + H2O <=> Succinate + NADH + H+ (R00713, EC 1.2.1.16). Catalysed by succinate-semialdehyde dehydrogenase / glutarate-semialdehyde dehydrogenase: MJO58_02295, MJO58_25855. Alternatively: Succinate semialdehyde + NADP+ + H2O <=> Succinate + NADPH + H+ (R00714, EC 1.2.1.16, 1.2.1.79). Catalysed by succinate-semialdehyde dehydrogenase / glutarate-semialdehyde dehydrogenase: MJO58_02295, MJO58_25855.

Reaction sequence 2 (genes listed for only part of it):
Step 1: Acetyl-CoA <=> Acetoacetyl-CoA. 2 Acetyl-CoA <=> CoA + Acetoacetyl-CoA (R00238, EC 2.3.1.9). Catalysed by acetyl-CoA C-acetyltransferase: MJO58_02355, MJO58_07855, MJO58_13130, MJO58_13890, MJO58_17595, MJO58_19895, MJO58_20050, MJO58_21575, MJO58_22800, MJO58_23065, MJO58_23345, MJO58_23905, MJO58_24840.
Step 2: Acetoacetyl-CoA + Acetyl-CoA => (S)-3-Hydroxy-3-methylglutaryl-CoA. Reaction R01978. No gene is listed for this step.
Step 3: (S)-3-Hydroxy-3-methylglutaryl-CoA => Acetoacetate + Acetyl-CoA. (S)-3-Hydroxy-3-methylglutaryl-CoA <=> Acetyl-CoA + Acetoacetate (R01360, EC 4.1.3.4). Catalysed by hydroxymethylglutaryl-CoA lyase: MJO58_07150.
Step 4: Acetoacetate <=> (R)-3-Hydroxybutanoate. (R)-3-Hydroxybutanoate + NAD+ <=> Acetoacetate + NADH + H+ (R01361, EC 1.1.1.30). Catalysed by 3-hydroxybutyrate dehydrogenase: MJO58_18600.
Step 5: From the product of step 3: Acetoacetate => Acetone. Reaction R01366. No gene is listed for this step.

Further reactions:
  Acetoacetate <=> Acetoacetyl-CoA. Succinyl-CoA + Acetoacetate <=> Succinate + Acetoacetyl-CoA (R00410, EC 2.8.3.5). Catalysed by 3-oxoacid CoA-transferase subunit B: MJO58_03100.
  Acetoacetate => Acetoacetyl-CoA. ATP + Acetoacetate + CoA <=> AMP + Diphosphate + Acetoacetyl-CoA (R01357, EC 6.2.1.16). Catalysed by acetoacetyl-CoA synthetase: MJO58_22575.
  Succinate <=> Fumarate. Quinone + Succinate <=> Hydroquinone + Fumarate (R02164, EC 1.3.5.1). Catalysed by succinate dehydrogenase flavoprotein subunit: MJO58_02380, sdhA (MJO58_05830); succinate dehydrogenase iron-sulfur subunit: MJO58_02375, MJO58_05825; succinate dehydrogenase cytochrome b subunit: sdhC (MJO58_05840); succinate dehydrogenase membrane anchor subunit: MJO58_05835.
  Pyruvate => (S)-2-Acetolactate. (S)-2-Acetolactate + CO2 <=> 2 Pyruvate (R00226, EC 2.2.1.6). Catalysed by acetolactate synthase I/II/III large subunit: MJO58_02300, MJO58_05045, MJO58_08520, MJO58_24785; acetolactate synthase I/III small subunit: ilvN (MJO58_08525).
  Pyruvate => Acetyl-CoA. 2 Reduced ferredoxin + Acetyl-CoA + CO2 + 2 H+ <=> 2 Oxidized ferredoxin + Pyruvate + CoA (R01196, EC 1.2.7.11). Catalysed by 2-oxoglutarate/2-oxoacid ferredoxin oxidoreductase subunit alpha: MJO58_19060; 2-oxoglutarate/2-oxoacid ferredoxin oxidoreductase subunit beta: MJO58_19055.
  Butanal => Butanoyl-CoA. Butanal + CoA + NAD+ <=> Butanoyl-CoA + NADH + H+ (R01172, EC 1.2.1.10). Catalysed by acetaldehyde dehydrogenase: MJO58_19420, MJO58_24900.
  Crotonoyl-CoA <=> (S)-3-Hydroxybutanoyl-CoA. (S)-3-Hydroxybutanoyl-CoA <=> Crotonoyl-CoA + H2O (R03026, EC 4.2.1.150, 4.2.1.17). Catalysed by enoyl-CoA hydratase: MJO58_11400, MJO58_19255, MJO58_21590; short-chain-enoyl-CoA hydratase: MJO58_22225; 3-hydroxyacyl-CoA dehydrogenase / enoyl-CoA hydratase / 3-hydroxybutyryl-CoA epimerase: MJO58_23340.
  (S)-3-Hydroxybutanoyl-CoA <=> Acetoacetyl-CoA. (S)-3-Hydroxybutanoyl-CoA + NAD+ <=> Acetoacetyl-CoA + NADH + H+ (R01975, EC 1.1.1.35). Catalysed by 3-hydroxyacyl-CoA dehydrogenase / enoyl-CoA hydratase / 3-hydroxybutyryl-CoA epimerase: MJO58_23340.
  (S)-3-Hydroxybutanoyl-CoA <=> Acetoacetyl-CoA. (S)-3-Hydroxybutanoyl-CoA + NADP+ <=> Acetoacetyl-CoA + NADPH + H+ (R01976, EC 1.1.1.157). Catalysed by 3-hydroxybutyryl-CoA dehydrogenase: MJO58_03710, MJO58_06450, MJO58_07745, MJO58_22385.
  (S)-3-Hydroxybutanoyl-CoA <=> (R)-3-Hydroxybutanoyl-CoA (R03276, EC 5.1.2.3). Catalysed by 3-hydroxyacyl-CoA dehydrogenase / enoyl-CoA hydratase / 3-hydroxybutyryl-CoA epimerase: MJO58_23340.
  (R)-3-Hydroxybutanoyl-CoA <=> Poly-beta-hydroxybutyrate. n (R)-3-Hydroxybutanoyl-CoA <=> Poly-beta-hydroxybutyrate + n CoA (R04254, EC 2.3.1.304). Catalysed by poly[(R)-3-hydroxyalkanoate] polymerase subunit PhaC: MJO58_06525, MJO58_14985.

The pathway described above: Butanoate metabolism - Mycobacterium lentiflavum
KEGG pathway mlw00650
Class: Metabolism > Carbohydrate metabolism

Modules complete in this genome:
  GABA (gamma-Aminobutyrate) shunt (M00027)
